Path2Models BMID000000140753: Pyrimidine metabolism
Organism: Aspergillus flavus (strain ATCC 200026 / FGSC A1120 / NRRL 3357 / JCM 12722 / SRRC 167)
60 reactions and 67 genes.
The model assigns no subsystems; reactions are grouped by the KEGG pathway of their KEGG reaction, so a group may be only a fragment of its pathway. Arrows are two-way because the pipeline did not curate directions.

1. (S)-dihydroorotate:fumarate oxidoreductase, EC 1.3.98.1
   orotate + succinate(2-) <=> (S)-dihydroorotate + fumarate(2-)  (intracellular)
   Genes: AFLA_133960

2. (S)-dihydroorotate amidohydrolase, EC 3.5.2.3
   H2O + (S)-dihydroorotate <=> H(+) + N-carbamoyl-L-aspartate(2-)  (intracellular)
   Genes: AFLA_082980

3. carbamoyl-phosphate:L-aspartate carbamoyltransferase, EC 2.1.3.2
   H(+) + N-carbamoyl-L-aspartate(2-) + phosphate <=> carbamoyl phosphate(2-) + L-aspartate(1-)  (intracellular)
   Genes: AFLA_108960

4. hydrogen-carbonate:L-glutamine amido-ligase (ADP-forming, carbamate-phosphorylating), EC 6.3.5.5
   H2O + 2 ATP + L-glutamine zwitterion + bicarbonate <=> 2 H(+) + carbamoyl phosphate(2-) + 2 ADP + L-glutamate + phosphate  (intracellular)
   Genes: AFLA_044550 or AFLA_056750 or AFLA_108960

5. UTP:L-glutamine amido-ligase (ADP-forming), EC 6.3.4.2
   2 H(+) + CTP(3-) + ADP + L-glutamate + phosphate <=> UTP (3-) + H2O + ATP + L-glutamine zwitterion  (intracellular)
   Genes: AFLA_133450

6. UTP:RNA uridylyltransferase, EC 2.7.7.48, 2.7.7.52, 2.7.7.6
   diphosphate(3-) + A 3'-phosphopolynucleotide <=> UTP (3-) + A 3'-phosphopolynucleotide  (intracellular)
   Genes: AFLA_006990 or AFLA_011730 or AFLA_014630 or AFLA_017150 or AFLA_017530 or AFLA_028050 or AFLA_030070 or AFLA_033270 or AFLA_037100 or AFLA_046480 or AFLA_048730 or AFLA_055410 or AFLA_056880 or AFLA_071020 or AFLA_071080 or AFLA_071240 or AFLA_078670 or AFLA_081000 or AFLA_087110 or AFLA_090770 or AFLA_098030 or AFLA_109710 or AFLA_129630 or AFLA_131270 or AFLA_132290 or AFLA_135940 or AFLA_137020

7. CTP:RNA cytidylyltransferase (DNA-directed), EC 2.7.7.48, 2.7.7.6
   A 3'-phosphopolynucleotide + CTP(3-) <=> diphosphate(3-) + A 3'-phosphopolynucleotide  (intracellular)
   Genes: AFLA_006990 or AFLA_011730 or AFLA_014630 or AFLA_017150 or AFLA_017530 or AFLA_028050 or AFLA_030070 or AFLA_033270 or AFLA_037100 or AFLA_046480 or AFLA_048730 or AFLA_055410 or AFLA_056880 or AFLA_071020 or AFLA_071080 or AFLA_071240 or AFLA_078670 or AFLA_081000 or AFLA_087110 or AFLA_090770 or AFLA_098030 or AFLA_109710 or AFLA_129630 or AFLA_131270 or AFLA_132290 or AFLA_135940 or AFLA_137020

8. Orotidine-5'-phosphate:diphosphate phospho-alpha-D-ribosyl-transferase, EC 2.4.2.10
   orotate + 5-phosphoribosyl diphosphate <=> diphosphate(3-) + orotidine 5'-phosphate(3-)  (intracellular)
   Genes: AFLA_134120

9. orotidine-5'-phosphate carboxy-lyase (UMP-forming), EC 4.1.1.23
   H(+) + orotidine 5'-phosphate(3-) <=> CO(2) + UMP(2-)  (intracellular)
   Genes: AFLA_046650

10. ATP:UMP phosphotransferase, EC 2.7.4.14, 2.7.4.22, 2.7.4.25, 2.7.4.4
   UDP + ADP <=> ATP + UMP(2-)  (intracellular)
   Genes: AFLA_131420

11. UMP:diphosphate phospho-alpha-D-ribosyltransferase, EC 2.4.2.9
   uracil + 5-phosphoribosyl diphosphate <=> diphosphate(3-) + UMP(2-)  (intracellular)
   Genes: AFLA_003650 or AFLA_047890

12. Deoxycytidine triphosphate:DNA deoxynucleotidyltransferase (DNA-directed), EC 2.7.7.7
   diphosphate(3-) + DNA <=> dCTP(3-) + DNA  (intracellular)
   Genes: AFLA_002770 or AFLA_002990 or AFLA_043820 or AFLA_080120 or AFLA_085310 or AFLA_085970 or AFLA_094050 or AFLA_106460 or AFLA_111940 or AFLA_130340 or AFLA_093710 or AFLA_100960

13. dCTP:uridine 5'-phosphotransferase, EC 2.7.1.48
   2 H(+) + dCDP + UMP(2-) <=> uridine + dCTP(3-)  (intracellular)
   Genes: AFLA_129590

14. dCTP:cytidine 5'-phosphotransferase, EC 2.7.1.48
   2 H(+) + CMP + dCDP <=> cytidine + dCTP(3-)  (intracellular)
   Genes: AFLA_129590

15. ATP:cytidine 5'-phosphotransferase, EC 2.7.1.-, 2.7.1.48, 2.7.1.76
   H(+) + CMP + ADP <=> ATP + cytidine  (intracellular)
   Genes: AFLA_129590

16. UTP:cytidine 5'-phosphotransferase, EC 2.7.1.48
   2 H(+) + UDP + CMP <=> UTP (3-) + cytidine  (intracellular)
   Genes: AFLA_129590

17. GTP:cytidine 5'-phosphotransferase, EC 2.7.1.-, 2.7.1.48
   H(+) + cytidine + GTP <=> H(+) + GDP(2-) + CMP  (intracellular)
   Genes: AFLA_129590

18. GTP:uridine 5'-phosphotransferase, EC 2.7.1.48
   H(+) + uridine + GTP <=> H(+) + GDP(2-) + UMP(2-)  (intracellular)
   Genes: AFLA_129590

19. ATP:uridine 5'-phosphotransferase, EC 2.7.1.48
   H(+) + ADP + UMP(2-) <=> uridine + ATP  (intracellular)
   Genes: AFLA_129590

20. UTP:uridine 5'-phosphotransferase, EC 2.7.1.48
   2 H(+) + UDP + UMP(2-) <=> UTP (3-) + uridine  (intracellular)
   Genes: AFLA_129590

21. ITP:uridine 5'-phosphotransferase, EC 2.7.1.48
   2 H(+) + UMP(2-) + IDP <=> uridine + ITP(3-)  (intracellular)
   Genes: AFLA_129590

22. ITP:cytidine 5'-phosphotransferase, EC 2.7.1.48
   2 H(+) + CMP + IDP <=> cytidine + ITP(3-)  (intracellular)
   Genes: AFLA_129590

23. dATP:cytidine 5'-phosphotransferase, EC 2.7.1.48
   H(+) + CMP + dADP <=> dATP + cytidine  (intracellular)
   Genes: AFLA_129590

24. dGTP:cytidine 5'-phosphotransferase, EC 2.7.1.48
   2 H(+) + CMP + dGDP <=> cytidine + dGTP(3-)  (intracellular)
   Genes: AFLA_129590

25. dTTP:cytidine 5'-phosphotransferase, EC 2.7.1.48
   2 H(+) + dTDP + CMP <=> cytidine + dTTP(3-)  (intracellular)
   Genes: AFLA_129590

26. dUTP:cytidine 5'-phosphotransferase, EC 2.7.1.48
   2 H(+) + CMP + dUDP <=> cytidine + dUTP(3-)  (intracellular)
   Genes: AFLA_129590

27. Cytidine aminohydrolase, EC 3.5.4.5
   H(+) + H2O + cytidine <=> NH4(+) + uridine  (intracellular)
   Genes: AFLA_122630

28. UTP:ammonia ligase (ADP-forming), EC 6.3.4.2
   2 H(+) + CTP(3-) + ADP + phosphate <=> UTP (3-) + NH4(+) + ATP  (intracellular)
   Genes: AFLA_133450

29. Cytosine aminohydrolase, EC 3.5.4.1
   H(+) + H2O + cytosine <=> NH4(+) + uracil  (intracellular)
   Genes: AFLA_030170

30. dCMP aminohydrolase, EC 3.5.4.12, 3.5.4.14
   H(+) + H2O + dCMP(2-) <=> NH4(+) + dUMP  (intracellular)
   Genes: AFLA_130400

31. dUTP nucleotidohydrolase, EC 3.6.1.19, 3.6.1.23
   H2O + dUTP(3-) <=> H(+) + diphosphate(3-) + dUMP  (intracellular)
   Genes: AFLA_080290 or AFLA_048070

32. ATP:dUMP phosphotransferase, EC 2.7.4.14, 2.7.4.22, 2.7.4.25, 2.7.4.4, 2.7.4.9, 2.7.4.-
   dUDP + ADP <=> dUMP + ATP  (intracellular)
   Genes: AFLA_006260

33. 5,10-Methylenetetrahydrofolate:dUMP C-methyltransferase, EC 2.1.1.45
   (6R)-5,10-methylenetetrahydrofolate + dUMP <=> dTMP + dihydrofolate(2-)  (intracellular)
   Genes: AFLA_114900

34. ATP:dTMP phosphotransferase, EC 2.7.4.12, 2.7.4.9
   dTDP + ADP <=> dTMP + ATP  (intracellular)
   Genes: AFLA_006260

35. deoxythymidine triphosphate:DNA deoxynucleotidyltransferase (DNA-directed), EC 2.7.7.7
   diphosphate(3-) + DNA <=> dTTP(3-) + DNA  (intracellular)
   Genes: AFLA_002770 or AFLA_002990 or AFLA_043820 or AFLA_080120 or AFLA_085310 or AFLA_085970 or AFLA_094050 or AFLA_106460 or AFLA_111940 or AFLA_130340 or AFLA_093710 or AFLA_100960

36. dTTP:uridine 5'-phosphotransferase, EC 2.7.1.48
   2 H(+) + dTDP + UMP(2-) <=> uridine + dTTP(3-)  (intracellular)
   Genes: AFLA_129590

37. ATP:dTDP phosphotransferase, EC 2.7.4.6
   H(+) + dTDP + ATP <=> dTTP(3-) + ADP  (intracellular)
   Genes: AFLA_006300

38. dATP:uridine 5'-phosphotransferase, EC 2.7.1.48
   H(+) + dADP + UMP(2-) <=> dATP + uridine  (intracellular)
   Genes: AFLA_129590

39. dGTP:uridine 5'-phosphotransferase, EC 2.7.1.48
   2 H(+) + dGDP + UMP(2-) <=> uridine + dGTP(3-)  (intracellular)
   Genes: AFLA_129590

40. dUTP:uridine 5'-phosphotransferase, EC 2.7.1.48
   2 H(+) + dUDP + UMP(2-) <=> uridine + dUTP(3-)  (intracellular)
   Genes: AFLA_129590

41. ATP:dUDP phosphotransferase, EC 2.7.4.6
   H(+) + ATP + dUDP <=> dUTP(3-) + ADP  (intracellular)
   Genes: AFLA_006300

42. Uridine ribohydrolase, EC 3.2.2.3
   H2O + uridine <=> uracil + beta-D-ribose  (intracellular)
   Genes: AFLA_050830

43. deoxyuridine:orthophosphate 2-deoxy-D-ribosyltransferase, EC 2.4.2.1, 2.4.2.2, 2.4.2.23, 2.4.2.4
   2'-deoxyuridine + phosphate <=> uracil + 2-deoxy-alpha-D-ribose 1-phosphate(2-)  (intracellular)
   Genes: AFLA_054680

44. uracil hydro-lyase (adding D-ribose 5-phosphate;pseudouridine-5'-phosphate-forming), EC 3.2.-.-, 4.2.1.70
   H2O + pseudouridine 5'-phosphate(2-) <=> uracil + D-ribose 5-phosphate  (intracellular)
   Genes: AFLA_129970

45. Uridine triphosphate pyrophosphohydrolase, EC 3.1.3.31, 3.1.4.1, 3.6.1.19, 3.6.1.23, 3.6.1.8, 3.6.1.9
   H(+) + diphosphate(3-) + UMP(2-) <=> UTP (3-) + H2O  (intracellular)
   Genes: AFLA_048070

46. ATP:UDP phosphotransferase, EC 2.7.4.6
   H(+) + UDP + ATP <=> UTP (3-) + ADP  (intracellular)
   Genes: AFLA_006300

47. Deoxycytidine aminohydrolase, EC 3.5.4.14, 3.5.4.5
   H(+) + H2O + 2'-deoxycytidine <=> NH4(+) + 2'-deoxyuridine  (intracellular)
   Genes: AFLA_122630

48. 5-Methylcytosine aminohydrolase, EC 3.5.4.1
   H(+) + H2O + 5-methylcytosine <=> NH4(+) + thymine  (intracellular)
   Genes: AFLA_030170

49. ATP:dCDP phosphotransferase, EC 2.7.4.6
   H(+) + ATP + dCDP <=> dCTP(3-) + ADP  (intracellular)
   Genes: AFLA_006300

50. (S)-dihydroorotate:quinone oxidoreductase, EC 1.3.5.2
   orotate + a quinol <=> a quinone + (S)-dihydroorotate  (intracellular)
   Genes: AFLA_133960

51. (S)-dihydroorotate:NAD+ oxidoreductase, EC 1.3.1.14, 1.3.3.2, 1.3.99.11
   H(+) + NADH(2-) + orotate <=> (S)-dihydroorotate + NAD(+)  (intracellular)
   Genes: AFLA_133960

52. ATP:CDP phosphotransferase, EC 2.7.4.3, 2.7.4.6
   H(+) + CDP + ATP <=> CTP(3-) + ADP  (intracellular)
   Genes: AFLA_006300

53. ATP:CMP phosphotransferase, EC 2.7.4.14, 2.7.4.25, 2.7.4.3
   CDP + ADP <=> ATP + CMP  (intracellular)
   Genes: AFLA_131420

54. ATP:pseudouridine 5'-phosphotransferase, EC 2.7.1.83
   H(+) + pseudouridine 5'-phosphate(2-) + ADP <=> ATP + pseudouridine  (intracellular)
   Genes: AFLA_129970

55. 3-hydroxypropionate:NADP+ oxidoreductase, EC 1.1.1.-, 1.1.1.298
   H(+) + 3-oxopropanoate + NADPH <=> NADP(+) + 3-hydroxypropanoate  (intracellular)
   Genes: AFLA_089730 or AFLA_132390

56. NADPH:oxidized-thioredoxin oxidoreductase, EC 1.6.4.5, 1.8.1.9
   H(+) + thioredoxin disulfide + NADPH <=> thioredoxin + NADP(+)  (intracellular)
   Genes: AFLA_051770

57. 2'-Deoxyuridine 5'-diphosphate:oxidized-thioredoxin 2'-oxidoreductase, EC 1.17.4.1
   thioredoxin + UDP <=> thioredoxin disulfide + H2O + dUDP  (intracellular)
   Genes: AFLA_093370 or AFLA_113250

58. 2'-Deoxycytidine diphosphate:oxidized-thioredoxin 2'-oxidoreductase, EC 1.17.4.1
   thioredoxin + CDP <=> thioredoxin disulfide + H2O + dCDP  (intracellular)
   Genes: AFLA_093370 or AFLA_113250

59. ATP:dCMP phosphotransferase, EC 2.7.4.14, 2.7.4.25, 2.7.4.-
   dCDP + ADP <=> dCMP(2-) + ATP  (intracellular)
   Genes: AFLA_131420

60. dCDP nucleotidohydrolase, EC 3.6.1.12, 3.6.1.15, 3.6.1.19, 3.6.1.6, 3.6.1.9
   H2O + dCDP <=> H(+) + dCMP(2-) + phosphate  (intracellular)
   Genes: AFLA_131420

Genes: AFLA_093370, AFLA_113250, AFLA_044550, AFLA_056750, AFLA_108960, AFLA_082980, AFLA_133960, AFLA_134120, AFLA_006990, AFLA_011730, AFLA_014630, AFLA_017150, AFLA_017530, AFLA_028050, AFLA_030070, AFLA_033270, AFLA_037100, AFLA_046480, AFLA_048730, AFLA_055410, AFLA_056880, AFLA_071020, AFLA_071080, AFLA_071240, AFLA_078670, AFLA_081000, AFLA_087110, AFLA_090770, AFLA_098030, AFLA_109710, AFLA_129630, AFLA_131270, AFLA_132290, AFLA_135940, AFLA_137020, AFLA_006300, AFLA_131420, AFLA_133450, AFLA_003650, AFLA_047890, AFLA_129590, AFLA_050830, AFLA_122630, AFLA_030170, AFLA_051770, AFLA_002770, AFLA_002990, AFLA_043820, AFLA_080120, AFLA_085310, AFLA_085970, AFLA_094050, AFLA_106460, AFLA_111940, AFLA_130340, AFLA_093710, AFLA_100960, AFLA_130400, AFLA_080290, AFLA_048070, AFLA_006260, AFLA_054680, AFLA_114900, AFLA_129970, AFLA_046650, AFLA_089730, AFLA_132390